Organism: Candidatus Protochlamydia naegleriophila. Proteins placed by automatic annotation (unreviewed entries).

Sub-pathway: CMP-3-deoxy-D-manno-octulosonate from 3-deoxy-D-manno-octulosonate and CTP
Step 1 of 1: 3-deoxy-manno-octulosonate cytidylyltransferase (EC 2.7.7.38). Genes: kdsB (PNK_0980, A0A0U5JBX0)
  3-deoxy-alpha-D-manno-oct-2-ulosonate + CTP = CMP-3-deoxy-beta-D-manno-octulosonate + diphosphate [RHEA:23448]

Pathway: CMP-3-deoxy-D-manno-octulosonate biosynthesis (nucleotide-sugar biosynthesis) in Candidatus Protochlamydia naegleriophila.
